One subsystem of EMBL GEMs Aquimarina amphilecti DSM 25232, a genome-scale metabolic model of Aquimarina amphilecti DSM 25232: 7 reactions and 14 genes.
The model file names no subsystems; reactions are grouped by the subsystem or pathway that their identifiers have in BiGG, VMH, KEGG or MetaCyc, so a group may be only a fragment of its pathway.

reaction | equation | compartment | EC | gene rule | PMID
Glucose dehydrogenase (ubiquinone-8 as acceptor) (periplasm) | Ubiquinone-8 [cytosol] + D-Glucose [periplasm] + H2O [periplasm] → Ubiquinol-8 [cytosol] + D-Gluconate [periplasm] + H+ [periplasm] | several | - | WP_091410894.1 or WP_091412973.1 | -
NADPH Quinone Reductase (Ubiquinone-8) | H+ + NADPH + Ubiquinone-8 → NADP+ + Ubiquinol-8 | cytosol | - | WP_091409472.1 | -
NAD transhydrogenase | NAD+ + NADPH → NADH + NADP+ | cytosol | 1.6.1.3 | WP_091404830.1 | -
Nitrite Reductase (NADH) | 5 H+ + 3 NADH + Nitrite → 2 H2O + 3 NAD+ + Ammonium | cytosol | 1.7.1.4 | WP_091410959.1 and WP_091410961.1 | -
Pyruvate oxidase | H2O + Pyruvate + Ubiquinone-8 → Acetate + CO2 + Ubiquinol-8 | cytosol | - | WP_091410187.1 | -
QRr | H+ + NADPH + Ubiquinone → NADP+ + Ubiquinol | cytosol | - | WP_091404507.1 | -
Thioredoxin reductase (NADPH) | H+ + NADPH + Oxidized thioredoxin → NADP+ + Reduced thioredoxin | cytosol | 1.8.1.9 | WP_051335985.1 or WP_091407639.1 or WP_091408493.1 or WP_091412064.1 or WP_091412388.1 or (WP_027394894.1 and WP_091408493.1) or (WP_051335985.1 and WP_091408493.1) | -

Genes: WP_091410894.1, WP_091412973.1, WP_091409472.1, WP_091404830.1, WP_091410959.1, WP_091410961.1, WP_091410187.1, WP_091404507.1, WP_051335985.1, WP_091407639.1, WP_091408493.1, WP_091412064.1, WP_091412388.1, WP_027394894.1

Subsystem: Oxidative Phosphorylation